Pathway: Nucleotide excision repair - Methanimicrococcus stummii
KEGG pathway mees03420
Organism: Methanimicrococcus stummii (Prokaryotes > Archaea > Methanobacteriota > Methanimicrococcus)
The steps and any description are KEGG's general ones. This genome's genes are matched to them by orthology.
Class: Genetic Information Processing > Replication and repair

Genes:
  uvrA (MmiEs2_06290): UvrABC system protein A [K03701]
  uvrB (MmiEs2_09310): UvrABC system protein B [K03702]
  uvrC (MmiEs2_05750): UvrABC system protein C [K03703]
  dinG (MmiEs2_14300): 3'-5' exonuclease DinG [K10844; EC 5.6.2.3]
  MmiEs2_14350: hypothetical protein [K07466]
  MmiEs2_13240: hypothetical protein [K04802]
  lig (MmiEs2_09720): DNA ligase [K10747; EC 6.5.1.1, 6.5.1.6, 6.5.1.7]
